Organism: Rickettsia bellii RML369-C. Proteins placed by automatic annotation (unreviewed entries).

Sub-pathway: acetoacetate and fumarate from L-phenylalanine
Step 1 of 6: phenylalanine 4-monooxygenase (EC 1.14.16.1). Genes: RBE_1408 (Q1RGM5)
  (6R)-L-erythro-5,6,7,8-tetrahydrobiopterin + L-phenylalanine + O2 = (4aS,6R)-4a-hydroxy-L-erythro-5,6,7,8-tetrahydrobiopterin + L-tyrosine [RHEA:20273]

Pathway: L-phenylalanine degradation (amino-acid degradation) in Rickettsia bellii RML369-C.
